Pathway: RNA degradation - Epilithonimonas zeae
KEGG pathway eze03018
Organism: Epilithonimonas zeae (Prokaryotes > Bacteria > Bacteroidota > Epilithonimonas)
Projected from a reference pathway through KEGG orthologs, so not all of it need apply to this organism.
Class: Genetic Information Processing > Folding, sorting and degradation

[Genes]
* eno (KI430_11620): phosphopyruvate hydratase [K01689; EC 4.2.1.11]
* KI430_01685: polyribonucleotide nucleotidyltransferase [K00962; EC 2.7.7.8]
* KI430_00615: DEAD/DEAH box helicase [K11927; EC 5.6.2.7]
* KI430_01740: DEAD/DEAH box helicase [K11927; EC 5.6.2.7]
* KI430_02755: DEAD/DEAH box helicase [K11927; EC 5.6.2.7]
* KI430_08420: DEAD/DEAH box helicase [K11927; EC 5.6.2.7]
* rnr (KI430_12945): ribonuclease R [K12573; EC 3.1.13.1]
* KI430_08475: DEAD/DEAH box helicase [K05592; EC 5.6.2.7]
* recQ (KI430_03820): DNA helicase RecQ [K03654; EC 5.6.2.4]
* KI430_09910: RecQ family ATP-dependent DNA helicase [K03654; EC 5.6.2.4]
* rho (KI430_11855): transcription termination factor Rho [K03628]
* rny (KI430_06965): ribonuclease Y [K18682; EC 3.1.-.-]
* pfkA (KI430_07335): 6-phosphofructokinase [K00850; EC 2.7.1.11]
* dnaK (KI430_14960): molecular chaperone DnaK [K04043]
* groL (KI430_17465): chaperonin GroEL [K04077; EC 5.6.1.7]
* ppk1 (KI430_14950): polyphosphate kinase 1 [K00937; EC 2.7.4.1]
* KI430_00535: HD domain-containing protein [K00974; EC 2.7.7.72, 3.1.3.-, 3.1.4.-]
